Chorismate biosynthesis in Mycolicibacterium sphagni

Class: Metabolic intermediate biosynthesis. Proteins placed by automatic annotation (unreviewed entries).

Sub-pathway: chorismate from D-erythrose 4-phosphate and phosphoenolpyruvate
Step 1 of 7: 3-deoxy-7-phosphoheptulonate synthase (EC 2.5.1.54). Genes: CG716_28325 (A0A255D7E8)
  D-erythrose 4-phosphate + phosphoenolpyruvate + H2O = 7-phospho-2-dehydro-3-deoxy-D-arabino-heptonate + phosphate [RHEA:14717]
Step 2 of 7: 3-dehydroquinate synthase (EC 4.2.3.4). Genes: aroB (CG716_08380, A0A255DYK8)
  7-phospho-2-dehydro-3-deoxy-D-arabino-heptonate = 3-dehydroquinate + phosphate [RHEA:21968]
Step 3 of 7: 3-dehydroquinate dehydratase (EC 4.2.1.10). Genes: aroQ (CG716_08375, A0A255DV28)
  3-dehydroquinate = 3-dehydroshikimate + H2O [RHEA:21096]
Step 5 of 7: shikimate kinase (EC 2.7.1.71). Genes: aroK (CG716_08385, A0A255DNM7)
  shikimate + ATP = 3-phosphoshikimate + ADP + H(+) [RHEA:13121]
Step 6 of 7: 3-phosphoshikimate 1-carboxyvinyltransferase (EC 2.5.1.19). Genes: aroA (CG716_24630, A0A255D8F0)
  3-phosphoshikimate + phosphoenolpyruvate = 5-O-(1-carboxyvinyl)-3-phosphoshikimate + phosphate [RHEA:21256]
Step 7 of 7: chorismate synthase (EC 4.2.3.5). Genes: aroC (CG716_08390, A0A255DUB3)
  5-O-(1-carboxyvinyl)-3-phosphoshikimate = chorismate + phosphate [RHEA:21020]
